AGORA2 Carnobacterium maltaricum ATCC 35586: Pentose and glucuronate interconversions
Organism: Carnobacterium maltaricum ATCC 35586
4 reactions and 4 genes.
Reactions are grouped by the subsystem they have in other AGORA2 strains.

- D-ribulose 5-phosphate(2-) ⇌ D-Arabinose 5-phosphate in the cytoplasm. arabinose-5-phosphate isomerase (EC 5.3.1.13), encoded by KQG_RS0111445.
- L-arabinitol + NADP+ ⇌ L-arabinose + H+ + NADPH in the cytoplasm. L-arabinitol:NADP oxidoreductase (EC 1.1.1.21), encoded by KQG_RS0107055 or KQG_RS0107905.
- L-Ribulose 5-phosphate ⇌ D-xylulose 5-phosphate(2-) in the cytoplasm. L-ribulose-phosphate 4-epimerase (EC 5.1.3.4), encoded by KQG_RS0114790.
- H2O + 2 NAD+ + UDPglucose ⇌ 3 H+ + 2 NADH + UDP-D-glucuronate in the cytoplasm. UDPglucoseNAD+ oxidoreductase (EC 1.1.1.22), no gene assigned.